Biotin metabolism - Mycobacterium shottsii
KEGG pathway msho00780
Organism: Mycobacterium shottsii (Prokaryotes > Bacteria > Actinomycetota > Mycobacterium)
Derived from the reference map by orthology, which does not show that the pathway is active here.
Class: Metabolism > Metabolism of cofactors and vitamins

Biotin (vitamin H or vitamin B7) is the essential cofactor of biotin-dependent carboxylases, such as pyruvate carboxylase and acetyl-CoA carboxylase. Mammals cannot synthesize biotin, while in bacteria, fungi, and plants it is synthesized from pimelate thioester through different pathways. In E. coli and many organisms, pimelate thioester is derived from malonyl-ACP. The pathway starts with the methylation to malonyl-ACP methyl ester, followed by the fatty acid chain elongation cycle to form pimeloyl-ACP methyl ester, which is then demethylated to form pimeloyl-ACP. Pimeloyl-ACP is converted to biotin through the final four steps in the biotin bicyclic ring assembly, which are conserved among biotin-producing organisms. In B. subtilis, biotin is derived from pimeloyl-ACP formed by oxidative cleavage of long-chain acyl-ACPs. Some bacteria synthesize biotin from pimeloyl-CoA derived from pimelate. Biotin is covalently attached to biotin-dependent carboxylase by biotin protein ligase, also known as holocarboxylase synthase in mammals, to form an active holocarboxylase. After degradation of the biotinylated carboxylase into biocytin, it is further degraded by biotinidase to release free biotin, which is recycled in holocarboxylase synthesis. Biotin is catabolized by beta-oxidation of the valeric acid side chain or oxidation of sulfur in the heterocyclic ring.

Biotin biosynthesis, pimeloyl-ACP/CoA => biotin (module M00123, complete in this genome):
1) Pimeloyl-[acyl-carrier protein] => 8-Amino-7-oxononanoate. Pimeloyl-[acyl-carrier protein] + L-Alanine <=> 8-Amino-7-oxononanoate + Acyl-carrier protein + CO2 (R10124, EC 2.3.1.47). Catalysed by 8-amino-7-oxononanoate synthase: bioF (MSHO_04330), MSHO_36050.
2) New starting compound: Pimeloyl-CoA => 8-Amino-7-oxononanoate. Pimeloyl-CoA + L-Alanine <=> 8-Amino-7-oxononanoate + CoA + CO2 (R03210, EC 2.3.1.47). Catalysed by 8-amino-7-oxononanoate synthase: bioF, MSHO_36050.
3) 8-Amino-7-oxononanoate => 7,8-Diaminononanoate. S-Adenosyl-L-methionine + 8-Amino-7-oxononanoate <=> S-Adenosyl-4-methylthio-2-oxobutanoate + 7,8-Diaminononanoate (R03231, EC 2.6.1.62). Catalysed by adenosylmethionine---8-amino-7-oxononanoate aminotransferase: bioA (MSHO_36040).
4) 7,8-Diaminononanoate => Dethiobiotin. ATP + 7,8-Diaminononanoate + CO2 <=> ADP + Orthophosphate + Dethiobiotin (R03182, EC 6.3.3.3). Catalysed by dethiobiotin synthetase: bioD (MSHO_36060).
5) Dethiobiotin => Biotin. Dethiobiotin + Sulfur donor + 2 S-Adenosyl-L-methionine + 2 e- + 2 H+ <=> Biotin + 2 L-Methionine + 2 5'-Deoxyadenosine (R01078, EC 2.8.1.6). Catalysed by biotin synthase: bioB (MSHO_36080).

Further reactions:
Malonyl-[acp] methyl ester => 3-Ketoglutaryl-[acp] methyl ester. Malonyl-[acp] methyl ester + Malonyl-[acyl-carrier protein] <=> 3-Ketoglutaryl-[acp] methyl ester + CO2 + Acyl-carrier protein (R10115, EC 2.3.1.179). Catalysed by 3-oxoacyl-[acyl-carrier-protein] synthase II: MSHO_30210.
3-Ketoglutaryl-[acp] methyl ester => 3-Hydroxyglutaryl-[acp] methyl ester. 3-Ketoglutaryl-[acp] methyl ester + NADPH + H+ <=> 3-Hydroxyglutaryl-[acp] methyl ester + NADP+ (R10116, EC 1.1.1.100). Catalysed by 3-oxoacyl-[acyl-carrier protein] reductase: MSHO_00140, MSHO_09510, MSHO_13470, fabG4 (MSHO_18840), MSHO_56370, MSHO_57580, fabG2 (MSHO_61650).
Glutaryl-[acp] methyl ester => 3-Ketopimeloyl-[acp] methyl ester. Glutaryl-[acp] methyl ester + Malonyl-[acyl-carrier protein] <=> 3-Ketopimeloyl-[acp] methyl ester + CO2 + Acyl-carrier protein (R10119, EC 2.3.1.179). Catalysed by 3-oxoacyl-[acyl-carrier-protein] synthase II: MSHO_30210.
3-Ketopimeloyl-[acp] methyl ester => 3-Hydroxypimeloyl-[acp] methyl ester. 3-Ketopimeloyl-[acp] methyl ester + NADPH + H+ <=> 3-Hydroxypimeloyl-[acp] methyl ester + NADP+ (R10120, EC 1.1.1.100). Catalysed by 3-oxoacyl-[acyl-carrier protein] reductase: MSHO_00140, MSHO_09510, MSHO_13470, fabG4, MSHO_56370, MSHO_57580, fabG2.
8-Amino-7-(carboxyamino)nonanoate => Dethiobiotin. 8-Amino-7-(carboxyamino)nonanoate + ATP <=> Dethiobiotin + ADP + Orthophosphate (R12934, EC 6.3.3.3). Catalysed by dethiobiotin synthetase: bioD.
Biotin => Biotinyl-5'-AMP. ATP + Biotin <=> Diphosphate + Biotinyl-5'-AMP (R01074, EC 6.3.4.15). Catalysed by BirA family transcriptional regulator, biotin operon repressor / biotin---[acetyl-CoA-carboxylase] ligase: birA (MSHO_60550).
Biotinyl-5'-AMP => Holo-[carboxylase]. Biotinyl-5'-AMP + Apo-[carboxylase] <=> AMP + Holo-[carboxylase] (R05145, EC 6.3.4.15). Catalysed by BirA family transcriptional regulator, biotin operon repressor / biotin---[acetyl-CoA-carboxylase] ligase: birA.

Compounds on the reference map, across all species:
L-Lysine; Urea; Biotin; 7,8-Diaminononanoate; Pimeloyl-CoA; 8-Amino-7-oxononanoate; Malonyl-[acyl-carrier protein]; Biotinyl-CoA; Dethiobiotin; Pimelate; Biocytin; Biotinyl-5'-AMP; Holo-[carboxylase]; Malonyl-[acp] methyl ester; Pimeloyl-[acyl-carrier protein]; Pimeloyl-[acyl-carrier protein] methyl ester; 3-Ketoglutaryl-[acp] methyl ester; 3-Hydroxyglutaryl-[acp] methyl ester; Enoylglutaryl-[acp] methyl ester; Glutaryl-[acp] methyl ester; 3-Ketopimeloyl-[acp] methyl ester; 3-Hydroxypimeloyl-[acp] methyl ester; Enoylpimeloyl-[acp] methyl ester; Bisnorbiotin; Tetranorbiotin; Biotin sulfoxide; Biotin sulfone; Long-chain acyl-[acyl-carrier protein]; 8-Amino-7-(carboxyamino)nonanoate

Modules complete in this genome:
Biotin biosynthesis, pimeloyl-ACP/CoA => biotin (M00123)

Related pathways:
Fatty acid biosynthesis; Lysine degradation
